Organism: Rattus norvegicus

Inferred computationally, by protein orthology, from the curated human pathway; names of forms and residue numbers follow that pathway's proteins.

Steps, following the curated links (steps without a link are placed after those that make their inputs):

(1) SESN1,2 binds L-leucine and dissociates from GATOR2
Equation: L-Leu [cytosol] + KICSTOR:GATOR1:GATOR2:SESN1,2 [lysosomal membrane] → KICSTOR:GATOR1:GATOR2 [lysosomal membrane] + SESN1,2:L-Leu [cytosol]
Where:
  L-Leu = L-leucine zwitterion
  KICSTOR:GATOR1:GATOR2:SESN1,2 = complex of GATOR2:SESN1,2, KICSTOR:GATOR1
  GATOR2:SESN1,2 = complex of GATOR2, SESN1,2
  GATOR2 = complex of Ghost homologue of SEH1L, Wdr24, Mios, SEC13, WDR59
  SESN1,2 = any of SESN1-1, SESN2
  KICSTOR:GATOR1 = complex of KICSTOR, GATOR1
  KICSTOR = complex of Kics2, SZT2, Ghost homologue of KPTN, ITFG2
  GATOR1 = complex of NPRL2, DEPDC5, NPRL3
  KICSTOR:GATOR1:GATOR2 = complex of GATOR2, KICSTOR:GATOR1
  SESN1,2:L-Leu = complex of L-Leu, SESN1,2
Evidence (PubMed): 25819761, 26449471, 26586190, 27308486, 28199315, 25263562, 25259925, 28199306, 25457612
Next: step 2, step 8

(2) RRAGC,D exchanges GTP for GDP
Equation: GDP [cytosol] + v-ATPase:Ragulator:RRAGA,B:GDP:RRAGC,D:GTP [lysosomal membrane] → v-ATPase:Ragulator:RRAGA,B:GDP:RRAGC,D:GDP [lysosomal membrane] + GTP [cytosol]
Catalyst: v-ATPase:Ragulator:RRAGA,B:GDP:RRAGC,D:GTP [lysosomal membrane], guanyl-nucleotide exchange factor activity (active unit: Ragulator)
Where:
  v-ATPase:Ragulator:RRAGA,B:GDP:RRAGC,D:GTP = complex of RagA,B:GDP:RagC,D:GTP, v-ATPase:Ragulator
  RagA,B:GDP:RagC,D:GTP = complex of RRAGA,B:GDP, RRAGC,D:GTP
  RRAGA,B:GDP = any of RRAGA:GDP, RRAGB:GDP
  RRAGA:GDP = complex of GDP, RRAGA
  RRAGB:GDP = complex of GDP, RRAGB
  RRAGC,D:GTP = any of RRAGC:GTP, RRAGD:GTP
  RRAGC:GTP = complex of GTP, RRAGC
  RRAGD:GTP = complex of GTP, RRAGD
  v-ATPase:Ragulator = complex of Ragulator, v-ATPase
  Ragulator = complex of Lamtor3, Lamtor5, Lamtor1, LAMTOR2, Lamtor4
  v-ATPase = complex of ATP6V1, ATP6V0
  ATP6V1 = complex of ATP6V1G dimer, ATP6V1A trimer, ATP6V1C, Atp6v1f, Atp6v1d, ATP6V1B trimer, ATP6V1E, A0A8I5ZQ24
  ATP6V1G dimer = complex of 2 ATP6V1G
  ATP6V1G = any of ATP6V1G1, Atp6v1g2, Atp6v1g3
  ATP6V1A trimer = complex of 3 ATP6V1A
  ATP6V1C = any of Atp6v1c1, Atp6v1c2
  ATP6V1B trimer = complex of 3 ATP6V1B
  ATP6V1B = any of Atp6v1b1, Atp6v1b2
  ATP6V1E = any of Atp6v1e1, Atp6v1e2
  ATP6V0 = complex of ATP6V0C hexamer, TCIRG1, ATP6V0B, ATP6V0E, ATP6V0D
  ATP6V0C hexamer = complex of 6 Atp6v0c
  ATP6V0E = any of Atp6v0e1(1-81), Atp6v0e2
  ATP6V0D = any of Atp6v0d1, Atp6v0d2
  v-ATPase:Ragulator:RRAGA,B:GDP:RRAGC,D:GDP = complex of v-ATPase:Ragulator, RRAGA,B:GDP:RRAGC,D:GDP
  RRAGA,B:GDP:RRAGC,D:GDP = complex of RRAGA,B:GDP, RRAGC,RRAGD:GDP
  RRAGC,RRAGD:GDP = any of RRAGC:GDP, RRAGD:GDP
  RRAGC:GDP = complex of GDP, RRAGC
  RRAGD:GDP = complex of GDP, RRAGD
Evidence (PubMed): 30181260
Next: step 3

(3) v-ATPase:Ragulator:RagA,B:GDP:RagC,D:GDP binds SLC38A9:Arginine
Equation: v-ATPase:Ragulator:RRAGA,B:GDP:RRAGC,D:GDP + SLC38A9:L-Arg → v-ATPase:Ragulator:RRAGA,B:GDP:RRAGC,D:GDP:SLC38A9:Arg
Location: lysosomal membrane
Where:
  SLC38A9:L-Arg = complex of L-Arg, Slc38a9
  L-Arg = L-argininium(1+)
  v-ATPase:Ragulator:RRAGA,B:GDP:RRAGC,D:GDP:SLC38A9:Arg = complex of v-ATPase:Ragulator:RRAGA,B:GDP:RRAGC,D:GDP, SLC38A9:L-Arg
Evidence (PubMed): 25561175, 30181260, 25567906, 29053970
Next: step 4

(4) RRAGA,B exchanges GDP for GTP
Equation: v-ATPase:Ragulator:RRAGA,B:GDP:RRAGC,D:GDP:SLC38A9:Arg [lysosomal membrane] + GTP [cytosol] → GDP [cytosol] + v-ATPase:Ragulator:RRAGA,B:GTP:RRAGC,D:GDP:SLC38A9:Arg [lysosomal membrane]
Catalyst: v-ATPase:Ragulator:RRAGA,B:GDP:RRAGC,D:GDP:SLC38A9:Arg [lysosomal membrane], guanyl-nucleotide exchange factor activity (active unit: SLC38A9:L-Arg)
Inhibitors (-): SH3BP4 [cytosol]
Where:
  v-ATPase:Ragulator:RRAGA,B:GTP:RRAGC,D:GDP:SLC38A9:Arg = complex of SLC38A9:L-Arg, v-ATPase:Ragulator:RRAGA,B:GTP:RRAGC,D:GDP
  v-ATPase:Ragulator:RRAGA,B:GTP:RRAGC,D:GDP = complex of v-ATPase:Ragulator, RagA,B:GTP:RagC,D:GDP
  RagA,B:GTP:RagC,D:GDP = complex of RRAGA, RRAGB:GTP, RRAGC,RRAGD:GDP
  RRAGA, RRAGB:GTP = any of RRAGA:GTP, RRAGB:GTP
  RRAGA:GTP = complex of RRAGA, GTP
  RRAGB:GTP = complex of RRAGB, GTP
Evidence (PubMed): 22575674, 29056322, 22980980, 30181260
Next: step 5

(5) v-ATPase:Ragulator:RRAGA,B:GTP:RRAGC,D:GDP:SLC38A9:Arginine dissociates yielding v-ATPase:Ragulator:RRAGA,B:GTP:RRAGC,D:GDP and SLC38A9:Arginine
Equation: v-ATPase:Ragulator:RRAGA,B:GTP:RRAGC,D:GDP:SLC38A9:Arg → SLC38A9:L-Arg + v-ATPase:Ragulator:RRAGA,B:GTP:RRAGC,D:GDP
Location: lysosomal membrane
Evidence (PubMed): 30181260
Next: step 6

(6) v-ATPase:Ragulator:RRAGA,B:GTP:RRAGC,D:GDP binds mTORC1
Equation: v-ATPase:Ragulator:RRAGA,B:GTP:RRAGC,D:GDP [lysosomal membrane] + mTORC1 [cytosol] → v-ATPase:Ragulator:RRAGA,B:GTP:RRAGC,D:GDP:mTORC1 [lysosomal membrane]
Where:
  mTORC1 = complex of RPTOR, MTOR, MLST8
  v-ATPase:Ragulator:RRAGA,B:GTP:RRAGC,D:GDP:mTORC1 = complex of mTORC1, v-ATPase:Ragulator:RRAGA,B:GTP:RRAGC,D:GDP
Evidence (PubMed): 20381137, 22053050, 18604198, 18497260, 30061680
Next: step 7

(7) mTORC1 binds RHEB:GTP
Equation: RHEB:GTP + v-ATPase:Ragulator:RRAGA,B:GTP:RRAGC,D:GDP:mTORC1 → v-ATPase:Ragulator:RRAGA,B:GTP:RRAGC,D:GDP:mTORC1:RHEB:GTP
Location: lysosomal membrane
Where:
  RHEB:GTP = complex of RHEB, GTP
  v-ATPase:Ragulator:RRAGA,B:GTP:RRAGC,D:GDP:mTORC1:RHEB:GTP = complex of RHEB:GTP, v-ATPase:Ragulator:RRAGA,B:GTP:RRAGC,D:GDP:mTORC1
Evidence (PubMed): 16098514, 15854902, 29236692, 15878852, 17470430

(8) RRAGC,D hydrolyzes GTP
Equation: v-ATPase:Ragulator:RRAGA,B:GDP:RRAGC,D:GTP [lysosomal membrane] → v-ATPase:Ragulator:RRAGA,B:GDP:RRAGC,D:GDP [lysosomal membrane] + Pi [cytosol]
Catalyst: v-ATPase:Ragulator:RRAGA,B:GDP:RRAGC,D:GTP [lysosomal membrane], GTPase activity (active unit: RRAGC,D:GTP) (EC 3.6.5.-)
Activators (+): FLCN:FNIP1,2 [cytosol]
Where:
  FLCN:FNIP1,2 = complex of FLCN, FNIP1,2
  FNIP1,2 = any of FNIP1, FNIP2
Evidence (PubMed): 24095279, 29056322, 24081491

(9) CASTOR1 homodimer binds L-arginine and dissociates from GATOR2
Equation: KICSTOR:GATOR1:GATOR2:CASTOR1:CASTOR1 [lysosomal membrane] + 2 L-Arg [cytosol] → CASTOR1:L-Arg dimer [cytosol] + KICSTOR:GATOR1:GATOR2 [lysosomal membrane]
Where:
  KICSTOR:GATOR1:GATOR2:CASTOR1:CASTOR1 = complex of KICSTOR:GATOR1, GATOR2:CASTOR1:CASTOR1
  GATOR2:CASTOR1:CASTOR1 = complex of GATOR2, CASTOR1 dimer
  CASTOR1 dimer = complex of 2 Castor1
  CASTOR1:L-Arg dimer = complex of 2 CASTOR1:L-Arg
  CASTOR1:L-Arg = complex of Castor1, L-Arg
Evidence (PubMed): 27487210, 26972053, 28199306, 27648300, 28066558

(10) CASTOR1 in CASTOR1:CASTOR2 binds L-arginine and dissociates from GATOR2
Equation: KICSTOR:GATOR1:GATOR2:CASTOR1:CASTOR2 [lysosomal membrane] + L-Arg [cytosol] → KICSTOR:GATOR1:GATOR2 [lysosomal membrane] + CASTOR1:L-Arg:CASTOR2 [cytosol]
Where:
  KICSTOR:GATOR1:GATOR2:CASTOR1:CASTOR2 = complex of GATOR2:CASTOR1:CASTOR2, KICSTOR:GATOR1
  GATOR2:CASTOR1:CASTOR2 = complex of CASTOR1:CASTOR2, GATOR2
  CASTOR1:CASTOR2 = complex of Castor1, Castor2
  CASTOR1:L-Arg:CASTOR2 = complex of Castor2, CASTOR1:L-Arg
Evidence (PubMed): 27487210, 26972053, 28199306, 27648300, 28066558

(11) RRAGA,B hydrolyzes GTP
Equation: v-ATPase:Ragulator:RRAGA,B:GTP:RRAGC,D:GDP:mTORC1:RHEB:GTP [lysosomal membrane] → v-ATPase:Ragulator:RRAGA,B:GDP:RRAGC,D:GDP:mTORC1:RHEB:GTP [lysosomal membrane] + Pi [cytosol]
Catalyst: v-ATPase:Ragulator:RRAGA,B:GTP:RRAGC,D:GDP:mTORC1:RHEB:GTP [lysosomal membrane], GTPase activity (active unit: RRAGA, RRAGB:GTP) (EC 3.6.5.-)
Activators (+): KICSTOR:GATOR1:BMT2 [lysosomal membrane] | KICSTOR:GATOR1:GATOR2:SESN1,2 [lysosomal membrane] | KICSTOR:GATOR1:GATOR2:CASTOR1:CASTOR1 [lysosomal membrane] | KICSTOR:GATOR1:GATOR2:CASTOR1:CASTOR2 [lysosomal membrane]
Inhibitors (-): KICSTOR:GATOR1:GATOR2 [lysosomal membrane]
Where:
  v-ATPase:Ragulator:RRAGA,B:GDP:RRAGC,D:GDP:mTORC1:RHEB:GTP = complex of v-ATPase:Ragulator:RRAGA,B:GDP:RRAGC,D:GDP, RHEB:GTP, mTORC1
  KICSTOR:GATOR1:BMT2 = complex of KICSTOR, BMT2 (Samtor), GATOR1
Evidence (PubMed): 27487210, 25263562, 26972053, 25819761, 23723238, 26449471, 26586190, 25259925, 29123071, 30651352, 7499430, 25457612, 27648300, 28066558

(12) BMT2 (SAMTOR) binds S-adenosylmethionine and dissociates from KICSTOR:GATOR1
Equation: SAM [cytosol] + KICSTOR:GATOR1:BMT2 [lysosomal membrane] → BMT2:AdoMet [cytosol] + KICSTOR:GATOR1 [lysosomal membrane]
Where:
  SAM = S-adenosyl-L-methionine zwitterion
  BMT2:AdoMet = complex of SAM, BMT2 (Samtor)
Evidence (PubMed): 29123071, 28199306

Participating genes (53): A0A8I5ZQ24, Atp6v0b, Atp6v0c, Atp6v0d1, Atp6v0d2, Atp6v0e1, Atp6v0e2, Atp6v1a, Atp6v1b1, Atp6v1b2, Atp6v1c1, Atp6v1c2, Atp6v1d, Atp6v1e1, Atp6v1e2, Atp6v1f, Atp6v1g1, Atp6v1g2, Atp6v1g3, Castor1, Castor2, Depdc5, Flcn, Fnip1, Fnip2, Itfg2, Kics2, Lamtor1, Lamtor2, Lamtor3, Lamtor4, Lamtor5, Mios, Mlst8, Mtor, Nprl2, Nprl3, Rheb, Rptor, Rraga, Rragb, Rragc, Rragd, Samtor, Sec13, Sesn1, Sesn2, Sh3bp4, Slc38a9, Szt2, Tcirg1, Wdr24, Wdr59

Pathway: Amino acids regulate mTORC1
Reactome R-RNO-9639288; GO: cellular response to amino acid starvation (GO:0034198)

Part of: Cellular response to starvation

Evidence (PubMed): 29311260, 18604198, 25263562, 28199306, 25567906, 16098514, 28686218, 29056322, 20381137, 22053050, 26586190, 25567907, 30181260, 24529380, 25457612, 27648300, 28066558, 25561175, 27487210, 15854902, 18497260, 26972053, 29078414, 30844724, 26449471, 26378229, 29123071, 29236692, 30602761, 28768171, 30061680, 15878852, 17470430, 29053970